Pathway: Pyrimidine metabolism - Sulfitobacter donghicola
KEGG pathway sdo00240
Organism: Sulfitobacter donghicola (Prokaryotes > Bacteria > Alphaproteobacteria > Sulfitobacter)
Derived from the reference map by orthology, which does not show that the pathway is active here.
Class: Metabolism > Nucleotide metabolism

Pyrimidine ribonucleotide biosynthesis, UMP => UDP/UTP,CDP/CTP (module M00052, complete in this genome):
Step 1: UMP <=> UDP. ATP + UMP <=> ADP + UDP (R00158, EC 2.7.4.22). Catalysed by uridylate kinase: SD1155_08450.
Step 2: UDP <=> UTP. ATP + UDP <=> ADP + UTP (R00156, EC 2.7.4.6). Catalysed by nucleoside-diphosphate kinase: SD1155_09460.
Step 3: UTP => CTP. ATP + UTP + Ammonia <=> ADP + Orthophosphate + CTP (R00571, EC 6.3.4.2). Catalysed by CTP synthase: SD1155_00345. Alternatively: ATP + UTP + L-Glutamine + H2O <=> ADP + Orthophosphate + CTP + L-Glutamate (R00573, EC 6.3.4.2). Catalysed by CTP synthase: SD1155_00345.
Step 4: CTP <=> CDP. ATP + CDP <=> ADP + CTP (R00570, EC 2.7.4.6). Catalysed by nucleoside-diphosphate kinase: SD1155_09460.

Deoxyribonucleotide biosynthesis, ADP/GDP/CDP/UDP => dATP/dGTP/dCTP/dUTP (module M00053, complete in this genome):
Step 1: ADP => dADP. dADP + Thioredoxin disulfide + H2O <=> Thioredoxin + ADP (R02017, EC 1.17.4.1). Catalysed by ribonucleoside-diphosphate reductase alpha chain: SD1155_06430; ribonucleoside-diphosphate reductase beta chain: nrdF (SD1155_06435).
Step 2: dADP => dATP. ATP + dADP <=> ADP + dATP (R01137, EC 2.7.4.6). Catalysed by nucleoside-diphosphate kinase: SD1155_09460.
Step 3: New starting compound: GDP => dGDP. dGDP + Thioredoxin disulfide + H2O <=> GDP + Thioredoxin (R02019, EC 1.17.4.1). Catalysed by ribonucleoside-diphosphate reductase alpha chain: SD1155_06430; ribonucleoside-diphosphate reductase beta chain: nrdF.
Step 4: dGDP => dGTP. ATP + dGDP <=> ADP + dGTP (R01857, EC 2.7.4.6). Catalysed by nucleoside-diphosphate kinase: SD1155_09460.
Step 5: New starting compound: CDP => dCDP. dCDP + Thioredoxin disulfide + H2O <=> Thioredoxin + CDP (R02024, EC 1.17.4.1). Catalysed by ribonucleoside-diphosphate reductase alpha chain: SD1155_06430; ribonucleoside-diphosphate reductase beta chain: nrdF.
Step 6: dCDP <=> dCTP. ATP + dCDP <=> ADP + dCTP (R02326, EC 2.7.4.6). Catalysed by nucleoside-diphosphate kinase: SD1155_09460.
Step 7: New starting compound: UDP => dUDP. dUDP + Thioredoxin disulfide + H2O <=> Thioredoxin + UDP (R02018, EC 1.17.4.1). Catalysed by ribonucleoside-diphosphate reductase alpha chain: SD1155_06430; ribonucleoside-diphosphate reductase beta chain: nrdF.
Step 8: dUDP <=> dUTP. ATP + dUDP <=> ADP + dUTP (R02331, EC 2.7.4.6). Catalysed by nucleoside-diphosphate kinase: SD1155_09460.

De novo pyrimidine biosynthesis, glutamine (+ PRPP) => UMP (module M00051, partly present):
Step 1: L-Glutamine => Carbamoyl phosphate. 2 ATP + L-Glutamine + HCO3- + H2O <=> 2 ADP + Orthophosphate + L-Glutamate + Carbamoyl phosphate (R00575, EC 6.3.5.5). Catalysed by carbamoyl-phosphate synthase large subunit: SD1155_08180; carbamoyl-phosphate synthase small subunit: SD1155_08175.
Step 2: Carbamoyl phosphate => N-Carbamoyl-L-aspartate. Carbamoyl phosphate + L-Aspartate <=> Orthophosphate + N-Carbamoyl-L-aspartate (R01397, EC 2.1.3.2). Catalysed by aspartate carbamoyltransferase catalytic subunit: SD1155_08165.
Step 3: N-Carbamoyl-L-aspartate <=> (S)-Dihydroorotate. (S)-Dihydroorotate + H2O <=> N-Carbamoyl-L-aspartate (R01993, EC 3.5.2.3). Catalysed by dihydroorotase: SD1155_08170.
Step 4: (S)-Dihydroorotate <=> Orotate. (S)-Dihydroorotate + Fumarate <=> Orotate + Succinate (R01867, EC 1.3.98.1). Catalysed by dihydroorotate dehydrogenase (fumarate): SD1155_02675.
Step 5: Orotate + 5-Phospho-alpha-D-ribose 1-diphosphate <=> Orotidine 5'-phosphate. Orotidine 5'-phosphate + Diphosphate <=> Orotate + 5-Phospho-alpha-D-ribose 1-diphosphate (R01870, EC 2.4.2.10). Catalysed by orotate phosphoribosyltransferase: SD1155_08190.
Step 6: Orotidine 5'-phosphate => UMP. Orotidine 5'-phosphate <=> UMP + CO2 (R00965, EC 4.1.1.23). Catalysed by orotidine-5'-phosphate decarboxylase: SD1155_08185.

Pyrimidine deoxyribonucleotide biosynthesis, UDP => dTTP (module M00938, partly present):
Step 1: UDP => dUDP. Reaction R02018 (SD1155_06430, nrdF), as in step 7 of module M00053.
Step 2: dUDP <=> dUTP. Reaction R02331 (SD1155_09460), as in step 8 of module M00053.
Step 3: dUTP => dUMP. Reaction R02100. No gene is listed for this step.
Step 4: dUMP => dTMP. dUMP + 5,10-Methylenetetrahydrofolate <=> Dihydrofolate + dTMP (R02101, EC 2.1.1.45). Catalysed by thymidylate synthase: SD1155_09290.
Step 5: dTMP => dTDP. ATP + dTMP <=> ADP + dTDP (R02094, EC 2.7.4.9). Catalysed by dTMP kinase: SD1155_05095.
Step 6: dTDP <=> dTTP. ATP + dTDP <=> ADP + dTTP (R02093, EC 2.7.4.6). Catalysed by nucleoside-diphosphate kinase: SD1155_09460.

Further reactions:
  Uracil => UMP. UMP + Diphosphate <=> Uracil + 5-Phospho-alpha-D-ribose 1-diphosphate (R00966, EC 2.4.2.9). Catalysed by uracil phosphoribosyltransferase: SD1155_00265; pyrimidine operon attenuation protein / uracil phosphoribosyltransferase: SD1155_08155.
  Uridine => UMP. ATP + Uridine <=> ADP + UMP (R00964, EC 2.7.1.48). Catalysed by uridine kinase: SD1155_10115.
  Uridine => UMP. UTP + Uridine <=> UDP + UMP (R00967). Catalysed by uridine kinase: SD1155_10115.
  Uridine => UMP. GTP + Uridine <=> GDP + UMP (R00968, EC 2.7.1.48). Catalysed by uridine kinase: SD1155_10115.
  Uridine => UMP. ITP + Uridine <=> IDP + UMP (R00970). Catalysed by uridine kinase: SD1155_10115.
  Uridine <=> Uracil. Uridine + Orthophosphate <=> Uracil + alpha-D-Ribose 1-phosphate (R01876, EC 2.4.2.2). Catalysed by pyrimidine-nucleoside phosphorylase: deoA (SD1155_00395).
  Uridine => UMP. dGTP + Uridine <=> dGDP + UMP (R01880). Catalysed by uridine kinase: SD1155_10115.
  Uridine => UMP. dTTP + Uridine <=> dTDP + UMP (R02097). Catalysed by uridine kinase: SD1155_10115.
  Uridine => UMP. dCTP + Uridine <=> dCDP + UMP (R02327). Catalysed by uridine kinase: SD1155_10115.
  Uridine => UMP. dUTP + Uridine <=> dUDP + UMP (R02332). Catalysed by uridine kinase: SD1155_10115.
  dUMP => dUDP. ATP + dUMP <=> ADP + dUDP (R02098, EC 2.7.4.9). Catalysed by dTMP kinase: SD1155_05095.
  Deoxyuridine => dUMP. ATP + Deoxyuridine <=> ADP + dUMP (R02099, EC 2.7.1.21). Catalysed by thymidine kinase: SD1155_00300.
  Deoxyuridine <=> Uracil. Deoxyuridine + Orthophosphate <=> Uracil + 2-Deoxy-D-ribose 1-phosphate (R02484, EC 2.4.2.2). Catalysed by pyrimidine-nucleoside phosphorylase: deoA.
  Thymidine => dTMP. ATP + Thymidine <=> ADP + dTMP (R01567, EC 2.7.1.21). Catalysed by thymidine kinase: SD1155_00300.
  Thymidine <=> Thymine + 2-Deoxy-D-ribose 1-phosphate. Thymidine + Orthophosphate <=> Thymine + 2-Deoxy-D-ribose 1-phosphate (R01570, EC 2.4.2.2). Catalysed by pyrimidine-nucleoside phosphorylase: deoA.
  UTP => dUTP. UTP + Formate <=> dUTP + CO2 + H2O (R11635, EC 1.1.98.6). Catalysed by ribonucleoside-triphosphate reductase (formate): SD1155_02910.
  Cytosine <=> Cytidine. Cytidine + Orthophosphate <=> Cytosine + alpha-D-Ribose 1-phosphate (R02296, EC 2.4.2.2). Catalysed by pyrimidine-nucleoside phosphorylase: deoA.
  Cytidine => CMP. ATP + Cytidine <=> ADP + CMP (R00513, EC 2.7.1.48). Catalysed by uridine kinase: SD1155_10115.
  Cytidine => CMP. UTP + Cytidine <=> UDP + CMP (R00516). Catalysed by uridine kinase: SD1155_10115.
  CMP <=> CDP. ATP + CMP <=> ADP + CDP (R00512, EC 2.7.4.25). Catalysed by CMP/dCMP kinase: SD1155_09500.
  dCMP => dUMP. dCMP + H2O <=> dUMP + Ammonia (R01663, EC 3.5.4.12). Catalysed by dCMP deaminase: SD1155_10025.
  Deoxycytidine => dCMP. ATP + Deoxycytidine <=> ADP + dCMP (R01666, EC 2.7.1.74). Catalysed by deoxyadenosine/deoxycytidine kinase: SD1155_05570.
  dCMP <=> dCDP. ATP + dCMP <=> ADP + dCDP (R01665, EC 2.7.4.25). Catalysed by CMP/dCMP kinase: SD1155_09500.
  2'-Deoxy-5-hydroxymethylcytidine-5'-diphosphate => 2'-Deoxy-5-hydroxymethylcytidine-5'-triphosphate. 2'-Deoxy-5-hydroxymethylcytidine-5'-diphosphate + ATP <=> 2'-Deoxy-5-hydroxymethylcytidine-5'-triphosphate + ADP (R00139, EC 2.7.4.6). Catalysed by nucleoside-diphosphate kinase: SD1155_09460.
  Deoxycytidine => Deoxyuridine. Deoxycytidine + H2O <=> Deoxyuridine + Ammonia (R02485, EC 3.5.4.5). Catalysed by cytidine deaminase: cdd (SD1155_09925).
  Cytidine => CMP. GTP + Cytidine <=> GDP + CMP (R00517, EC 2.7.1.48). Catalysed by uridine kinase: SD1155_10115.
  Cytidine => CMP. dATP + Cytidine <=> dADP + CMP (R01548). Catalysed by uridine kinase: SD1155_10115.
  Cytidine => Uridine. Cytidine + H2O <=> Uridine + Ammonia (R01878, EC 3.5.4.5). Catalysed by cytidine deaminase: cdd.
  Cytidine => CMP. dGTP + Cytidine <=> dGDP + CMP (R02091). Catalysed by uridine kinase: SD1155_10115.
  Cytidine => CMP. dCTP + Cytidine <=> dCDP + CMP (R02371). Catalysed by uridine kinase: SD1155_10115.
  Cytidine => CMP. dUTP + Cytidine <=> dUDP + CMP (R02372). Catalysed by uridine kinase: SD1155_10115.
  CTP => dCTP. CTP + Formate <=> dCTP + CO2 + H2O (R11636, EC 1.1.98.6). Catalysed by ribonucleoside-triphosphate reductase (formate): SD1155_02910.
  2',3'-Cyclic UMP => 3'-UMP. 2',3'-Cyclic UMP + H2O <=> 3'-UMP (R03538, EC 3.1.4.16). Catalysed by 2',3'-cyclic-nucleotide 2'-phosphodiesterase / 3'-nucleotidase: SD1155_03195; 2',3'-cyclic-nucleotide 2'-phosphodiesterase: SD1155_08605.
  3'-UMP => Uridine. 3'-UMP + H2O <=> Uridine + Orthophosphate (R01877, EC 3.1.3.6). Catalysed by 2',3'-cyclic-nucleotide 2'-phosphodiesterase / 3'-nucleotidase: SD1155_03195.
  2',3'-Cyclic CMP => 3'-CMP. 2',3'-Cyclic CMP + H2O <=> 3'-CMP (R03929, EC 3.1.4.16). Catalysed by 2',3'-cyclic-nucleotide 2'-phosphodiesterase / 3'-nucleotidase: SD1155_03195; 2',3'-cyclic-nucleotide 2'-phosphodiesterase: SD1155_08605.
  3'-CMP => Cytidine. 3'-CMP + H2O <=> Cytidine + Orthophosphate (R02370, EC 3.1.3.6). Catalysed by 2',3'-cyclic-nucleotide 2'-phosphodiesterase / 3'-nucleotidase: SD1155_03195.

Modules complete in this genome:
  Pyrimidine ribonucleotide biosynthesis, UMP => UDP/UTP,CDP/CTP (M00052)
  Deoxyribonucleotide biosynthesis, ADP/GDP/CDP/UDP => dATP/dGTP/dCTP/dUTP (M00053)
